Heme O biosynthesis in Rhodovastum atsumiense

Class: Porphyrin-containing compound metabolism. Proteins placed by automatic annotation (unreviewed entries).

Sub-pathway: heme O from protoheme
Step 1 of 1: heme o synthase (EC 2.5.1.141). Genes: ctaB (F1189_05820, A0A5M6IY20)
  heme b + (2E,6E)-farnesyl diphosphate + H2O = Fe(II)-heme o + diphosphate [RHEA:28070]
